A KEGG organism pathway
Organism: Pendulispora rubella (Prokaryotes > Bacteria > Myxococcota > Pendulispora)
The steps and any description are KEGG's general ones. This genome's genes are matched to them by orthology.

Reactions
- (S)-beta-Tyrosyl-[pcp] => (S)-3-Chloro-beta-tyrosyl-[pcp]. (S)-beta-Tyrosyl-[pcp] + FADH2 + Cl- + Oxygen + H+ <=> (S)-3-Chloro-beta-tyrosyl-[pcp] + FAD + 2 H2O (R11368, EC 1.14.19.-). Catalysed by FAD-dependent halogenase: LVJ94_05760, LVJ94_49615.
- (R)-2-Aza-beta-tyrosyl-[pcp] => (R)-2-Aza-3-chloro-beta-tyrosyl-[pcp]. (R)-2-Aza-beta-tyrosyl-[pcp] + FADH2 + Cl- + Oxygen + H+ <=> (R)-2-Aza-3-chloro-beta-tyrosyl-[pcp] + FAD + 2 H2O (R11393, EC 1.14.19.-). Catalysed by FAD-dependent halogenase: LVJ94_05760, LVJ94_49615.

Other genes on the map
- LVJ94_32280: epoxide hydrolase [K21159]
- LVJ94_49190

Name of this pathway: Biosynthesis of enediyne antibiotics - Pendulispora rubella
KEGG pathway prue01059
Class: Metabolism > Metabolism of terpenoids and polyketides

Enediyne natural products are potent antitumor antibiotics produced by a variety of Actinomycetes. Enediyne has a unique structure consisting of three building blocks: aromatic, sugar and enediyne core. The enediyne core contains two acetylenic groups conjugated to a double bond in a 9- or 10-membered ring, and it is synthesized by an iterative type I polyketide synthase and other tailoring proteins. The 10-membered enediyne such as calicheamicin also contains an allylic trisulfide group, which acts as a trigger for diradical formation. This diagram shows the biosynthesis of C-1027, maduropeptin, neocarzinostatin, kedarcidin and calicheamicin. Some aromatic moieties are synthesized via iterative type I polyketide synthases, and others are derived from chorismate and aromatic amino acids such as tyrosine and azatyrosine. Finally, the aromatic and sugar building blocks are attached to the enediyne core by acyltransferases, condensation enzymes and glucosyltransferases.
